One subsystem of AGORA2 Brachybacterium paraconglomeratum LC44, a genome-scale metabolic model of Brachybacterium paraconglomeratum LC44, version 2.01: 3 reactions and 7 genes.

1. Alanyl Aminopeptidase (Cys-Gly), EC 3.4.11.1, 3.4.11.2, 3.4.11.23, 3.4.13.-, 3.4.13.18
   L-cysteinylglycine + Water → L-cysteine + Glycine  (cytosol)
   Genes: (g.23654.CDS.1294 or g.23654.CDS.1305 or g.23654.CDS.2520) or g.23654.CDS.2793 or g.23654.CDS.2471

2. Gamma-glutamyltransferase, EC 2.3.2.2
   L-cysteinylglycine + L-glutamate → Reduced glutathione + Water  (cytosol)

3. Glutathione Peroxidase, EC 1.11.1.9
   2 Reduced glutathione + Hydrogen peroxide → Oxidized glutathione + 2 Water  (cytosol)
   Genes: (g.23654.CDS.3044 or g.23654.CDS.85) or (g.23654.CDS.3044 or g.23654.CDS.85)

Genes: g.23654.CDS.1294, g.23654.CDS.1305, g.23654.CDS.2520, g.23654.CDS.2793, g.23654.CDS.2471, g.23654.CDS.3044, g.23654.CDS.85

Subsystem: Glutathione metabolism